Base excision repair - Allobosea sp. Tri-49
KEGG pathway boi03410
Organism: Allobosea sp. Tri-49 (Prokaryotes > Bacteria > Alphaproteobacteria > Allobosea)
Genes are placed on KEGG's reference pathway by orthology. The organism may not use every step.
Class: Genetic Information Processing > Replication and repair

[Genes]
BLM15_22115: uracil-DNA glycosylase [K03648; EC 3.2.2.27]
BLM15_14705: A/G-specific adenine glycosylase [K03575; EC 3.2.2.31]
BLM15_30130: 3-methyladenine DNA glycosylase [K03652; EC 3.2.2.21]
BLM15_20805: DNA-formamidopyrimidine glycosylase [K10563; EC 3.2.2.23, 4.2.99.18]
BLM15_21780: hypothetical protein [K01247; EC 3.2.2.21]
BLM15_24560: DNA-3-methyladenine glycosylase [K01246; EC 3.2.2.20]
BLM15_15615: hypothetical protein [K03649; EC 3.2.2.28]
BLM15_14655: uracil-DNA glycosylase [K21929; EC 3.2.2.27]
BLM15_04680: exodeoxyribonuclease III [K01142; EC 3.1.11.2]
BLM15_21455: exodeoxyribonuclease III [K01142; EC 3.1.11.2]
BLM15_30800: exodeoxyribonuclease III [K01142; EC 3.1.11.2]
BLM15_20190: DNA polymerase I [K02335; EC 2.7.7.7]
BLM15_06370: single-stranded-DNA-specific exonuclease RecJ [K07462; EC 3.1.-.-]
BLM15_01430: DNA ligase (NAD(+)) LigA [K01972; EC 6.5.1.2]
